Glycosphingolipid biosynthesis - globo and isoglobo series - Sinocyclocheilus rhinocerous
KEGG pathway srx00603
Organism: Sinocyclocheilus rhinocerous (Eukaryotes > Animals > Fishes > Cypriniformes)
The steps and any description are KEGG's general ones. This genome's genes are matched to them by orthology.
Class: Metabolism > Glycan biosynthesis and metabolism

[Reactions]
  iGb4-Cer => (Gal)2 (GalNAc)2 (Glc)1 (Cer)1. UDP-N-acetyl-D-galactosamine + iGb4-Cer <=> UDP + G02977 (R11322, EC 2.4.1.88). Catalysed by globoside alpha-N-acetylgalactosaminyltransferase: 107726394, 107732598, gbgt1l1 (107732624), 107747816, 107747818, 107747827.
  Globotriaosylceramide => Lactosylceramide. H2O + Globotriaosylceramide <=> D-Galactose + Lactosylceramide (R05961, EC 3.2.1.22). Catalysed by alpha-galactosidase: gla (107740142).
  Globoside => Globotriaosylceramide. H2O + Globoside <=> N-Acetyl-D-galactosamine + Globotriaosylceramide (R05963, EC 3.2.1.52). Catalysed by hexosaminidase: 107718643, hexa (107745438), 107757500.
  (Gal)4 (GalNAc)1 (Glc)1 (GlcNAc)1 (Cer)1 => (Gal)4 (GalNAc)1 (Glc)1 (GlcNAc)1 (LFuc)1 (Cer)1. GDP-L-fucose + G00103 <=> GDP + G00104 (R05904, EC 2.4.1.152). Catalysed by 4-galactosyl-N-acetylglucosaminide 3-alpha-L-fucosyltransferase: 107751748, 107752528, 107752989, 107752990, 107754429, 107755789.
  Galactosylgloboside => Monosialylgalactosylgloboside. CMP-N-acetylneuraminate + Galactosylgloboside <=> CMP + Monosialylgalactosylgloboside (R05967, EC 2.4.3.2). Catalysed by beta-galactoside alpha-2,3-sialyltransferase (sialyltransferase 4A): 107707882; beta-galactoside alpha-2,3-sialyltransferase (sialyltransferase 4B): st3gal2 (107738733), 107742884.
  Monosialylgalactosylgloboside => V3(NeuAc)2-Gb5Cer. Monosialylgalactosylgloboside + CMP-N-acetylneuraminate <=> V3(NeuAc)2-Gb5Cer + CMP (R13175, EC 2.4.3.8). Catalysed by alpha-N-acetylneuraminate alpha-2,8-sialyltransferase (sialyltransferase 8A): 107748471, st8sia1 (107755164).
  Globo-H => Globo-A. Globo-H + UDP-N-acetyl-D-galactosamine <=> Globo-A + UDP (R13171, EC 2.4.1.40). Catalysed by histo-blood group ABO system transferase: 107747826, 107747839.
  Globo-H => Globo-B. Globo-H + UDP-D-galactose <=> Globo-B + UDP (R13172, EC 2.4.1.37). Catalysed by histo-blood group ABO system transferase: 107747826, 107747839.
  Globoside => Forssman antigen. UDP-N-acetyl-D-galactosamine + Globoside <=> UDP + Forssman antigen (R05965, EC 2.4.1.88). Catalysed by globoside alpha-N-acetylgalactosaminyltransferase: 107726394, 107732598, gbgt1l1, 107747816, 107747818, 107747827.
  Forssman antigen => Globoside. H2O + Forssman antigen <=> N-Acetyl-D-galactosamine + Globoside (R05966, EC 3.2.1.49). Catalysed by alpha-N-acetylgalactosaminidase: naga (107758144).
